Sphingolipid metabolism in Callorhinus ursinus

Class: Lipid metabolism. Proteins placed by automatic annotation (unreviewed entries).

Member: ceramide glucosyltransferase (EC 2.4.1.80). Genes: UGCG (A0A3Q7RTR6)
  an N-acylsphing-4-enine + UDP-alpha-D-glucose = a beta-D-glucosyl-(1<->1')-N-acylsphing-4-enine + UDP + H(+) [RHEA:12088]
  UDP-alpha-D-xylose + an N-acylsphing-4-enine = a beta-D-xylosyl-(1<->1')-N-acylsphing-4-enine + UDP + H(+) [RHEA:70243]
  N-(9Z-octadecenoyl)-sphing-4-enine + UDP-alpha-D-xylose = beta-D-xylosyl-(1<->1')-N-(9Z-octadecenoyl)-sphing-4-enine + UDP + H(+) [RHEA:70247]
Member: sphingomyelin phosphodiesterase (EC 3.1.4.12). Genes: LOC112823470 (A0A3Q7P0N2)
  a sphingomyelin + H2O = phosphocholine + an N-acylsphing-4-enine + H(+) [RHEA:19253]
  an N-(acyl)-sphingosylphosphocholine + H2O = an N-acyl-sphingoid base + phosphocholine + H(+) [RHEA:45300]
  1-O-octadecyl-sn-glycero-3-phosphocholine + H2O = 1-O-octadecyl-sn-glycerol + phosphocholine + H(+) [RHEA:39923]
  a sphingosylphosphocholine + H2O = a sphingoid base + phosphocholine + H(+) [RHEA:45296]
  1-hexadecanoyl-sn-glycero-3-phosphocholine + H2O = 1-hexadecanoyl-sn-glycerol + phosphocholine + H(+) [RHEA:41119]
  N-(hexadecanoyl)-sphing-4-enine-1-phosphocholine + H2O = N-hexadecanoylsphing-4-enine + phosphocholine + H(+) [RHEA:45644]
Member: sphingomyelin phosphodiesterase (EC 3.1.4.12). Genes: SMPD3 (A0A3Q7QG18)
  a sphingomyelin + H2O = phosphocholine + an N-acylsphing-4-enine + H(+) [RHEA:19253]
  an N-(acyl)-sphingosylphosphocholine + H2O = an N-acyl-sphingoid base + phosphocholine + H(+) [RHEA:45300]
  1-O-octadecyl-sn-glycero-3-phosphocholine + H2O = 1-O-octadecyl-sn-glycerol + phosphocholine + H(+) [RHEA:39923]
  a sphingosylphosphocholine + H2O = a sphingoid base + phosphocholine + H(+) [RHEA:45296]
  1-hexadecanoyl-sn-glycero-3-phosphocholine + H2O = 1-hexadecanoyl-sn-glycerol + phosphocholine + H(+) [RHEA:41119]
  N-(hexadecanoyl)-sphing-4-enine-1-phosphocholine + H2O = N-hexadecanoylsphing-4-enine + phosphocholine + H(+) [RHEA:45644]
  N-(tetracosanoyl)-sphing-4-enine-1-phosphocholine + H2O = N-tetracosanoyl-sphing-4-enine + phosphocholine + H(+) [RHEA:45324]
  N-(15Z-tetracosenoyl)sphing-4-enine-1-phosphocholine + H2O = N-(15Z-tetracosenoyl)-sphing-4-enine + phosphocholine + H(+) [RHEA:45320]
Member: ceramidase (EC 3.5.1.23). Genes: ACER1 (A0A3Q7N6X3), ACER2 (A0A3Q7QD08), ACER3 (A0A3Q7R647)
  an N-acylsphing-4-enine + H2O = sphing-4-enine + a fatty acid [RHEA:20856]
  N-(9Z-octadecenoyl)-sphing-4-enine + H2O = sphing-4-enine + (9Z)-octadecenoate [RHEA:41299]
  an N-acylsphinganine + H2O = sphinganine + a fatty acid [RHEA:33551]
Member: sphingosine N-acyltransferase (EC 2.3.1.24). Genes: CERS4 (A0A3Q7NK68)
  sphing-4-enine + a fatty acyl-CoA = an N-acylsphing-4-enine + CoA + H(+) [RHEA:23768]
  sphinganine + octadecanoyl-CoA = N-(octadecanoyl)-sphinganine + CoA + H(+) [RHEA:36547]
  hexacosanoyl-CoA + sphinganine = N-hexacosanoylsphinganine + CoA + H(+) [RHEA:33351]
  eicosanoyl-CoA + sphinganine = N-eicosanoylsphinganine + CoA + H(+) [RHEA:36555]
  tetracosanoyl-CoA + sphinganine = N-tetracosanoylsphinganine + CoA + H(+) [RHEA:33591]
  docosanoyl-CoA + sphinganine = N-docosanoylsphinganine + CoA + H(+) [RHEA:36535]
  sphing-4-enine + octadecanoyl-CoA = N-octadecanoylsphing-4-enine + CoA + H(+) [RHEA:36691]
Member: sphingosine N-acyltransferase (EC 2.3.1.24). Genes: CERS6 (A0A3Q7MQ95), CERS2 (A0A3Q7PEE4)
  sphing-4-enine + a fatty acyl-CoA = an N-acylsphing-4-enine + CoA + H(+) [RHEA:23768]
  sphinganine + octadecanoyl-CoA = N-(octadecanoyl)-sphinganine + CoA + H(+) [RHEA:36547]
  hexacosanoyl-CoA + sphinganine = N-hexacosanoylsphinganine + CoA + H(+) [RHEA:33351]
  eicosanoyl-CoA + sphinganine = N-eicosanoylsphinganine + CoA + H(+) [RHEA:36555]
  docosanoyl-CoA + sphinganine = N-docosanoylsphinganine + CoA + H(+) [RHEA:36535]
  tetracosanoyl-CoA + sphinganine = N-tetracosanoylsphinganine + CoA + H(+) [RHEA:33591]
  sphing-4-enine + octadecanoyl-CoA = N-octadecanoylsphing-4-enine + CoA + H(+) [RHEA:36691]
Member. Genes: CERS1 (A0A3Q7RLS8)
  sphinganine + octadecanoyl-CoA = N-(octadecanoyl)-sphinganine + CoA + H(+) [RHEA:36547]
Member: sphingosine N-acyltransferase (EC 2.3.1.24). Genes: CERS5 (A0A3Q7PYI1)
  sphinganine + octadecanoyl-CoA = N-(octadecanoyl)-sphinganine + CoA + H(+) [RHEA:36547]
  sphing-4-enine + a fatty acyl-CoA = an N-acylsphing-4-enine + CoA + H(+) [RHEA:23768]
  hexacosanoyl-CoA + sphinganine = N-hexacosanoylsphinganine + CoA + H(+) [RHEA:33351]
  eicosanoyl-CoA + sphinganine = N-eicosanoylsphinganine + CoA + H(+) [RHEA:36555]
  tetracosanoyl-CoA + sphinganine = N-tetracosanoylsphinganine + CoA + H(+) [RHEA:33591]
  docosanoyl-CoA + sphinganine = N-docosanoylsphinganine + CoA + H(+) [RHEA:36535]
  sphing-4-enine + octadecanoyl-CoA = N-octadecanoylsphing-4-enine + CoA + H(+) [RHEA:36691]
Member: sphingosine N-acyltransferase (EC 2.3.1.24). Genes: CERS5 (A0A3Q7PZ46), CERS3 (A0A3Q7QT71)
  sphinganine + octadecanoyl-CoA = N-(octadecanoyl)-sphinganine + CoA + H(+) [RHEA:36547]
  sphing-4-enine + a fatty acyl-CoA = an N-acylsphing-4-enine + CoA + H(+) [RHEA:23768]
  hexacosanoyl-CoA + sphinganine = N-hexacosanoylsphinganine + CoA + H(+) [RHEA:33351]
  eicosanoyl-CoA + sphinganine = N-eicosanoylsphinganine + CoA + H(+) [RHEA:36555]
  docosanoyl-CoA + sphinganine = N-docosanoylsphinganine + CoA + H(+) [RHEA:36535]
  tetracosanoyl-CoA + sphinganine = N-tetracosanoylsphinganine + CoA + H(+) [RHEA:33591]
  sphing-4-enine + octadecanoyl-CoA = N-octadecanoylsphing-4-enine + CoA + H(+) [RHEA:36691]
Other members. Genes: SPTSSB (A0A3Q7R4S1)
